Dimethylallyl diphosphate biosynthesis in Mesoflavibacter zeaxanthinifaciens subsp. sabulilitoris

Class: Isoprenoid biosynthesis. Proteins placed by automatic annotation (unreviewed entries).

Other members. Genes: C7H61_00070 (A0A2T1NPJ0)
